IMP biosynthesis via de novo pathway in Hoylesella pleuritidis F0068

Class: Purine metabolism. Proteins placed by automatic annotation (unreviewed entries).

Sub-pathway: N(1)-(5-phospho-D-ribosyl)glycinamide from 5-phospho-alpha-D-ribose 1-diphosphate
Step 2 of 2: phosphoribosylamine--glycine ligase (EC 6.3.4.13). Genes: purD (HMPREF1218_1700, U2LEX2)
  5-phospho-beta-D-ribosylamine + glycine + ATP = N(1)-(5-phospho-beta-D-ribosyl)glycinamide + ADP + phosphate + H(+) [RHEA:17453]

Sub-pathway: N(2)-formyl-N(1)-(5-phospho-D-ribosyl)glycinamide from N(1)-(5-phospho-D-ribosyl)glycinamide (10-formyl THF route)
Step 1 of 1: phosphoribosylglycinamide formyltransferase 1 (EC 2.1.2.2). Genes: purN (HMPREF1218_2096, U2KWK4)
  N(1)-(5-phospho-beta-D-ribosyl)glycinamide + (6R)-10-formyltetrahydrofolate = N(2)-formyl-N(1)-(5-phospho-beta-D-ribosyl)glycinamide + (6S)-5,6,7,8-tetrahydrofolate + H(+) [RHEA:15053]

Sub-pathway: 5-amino-1-(5-phospho-D-ribosyl)imidazole from N(2)-formyl-N(1)-(5-phospho-D-ribosyl)glycinamide
Step 1 of 2: phosphoribosylformylglycinamidine synthase (EC 6.3.5.3). Genes: purL (HMPREF1218_1514, U2MJ23)
  N(2)-formyl-N(1)-(5-phospho-beta-D-ribosyl)glycinamide + L-glutamine + ATP + H2O = 2-formamido-N(1)-(5-O-phospho-beta-D-ribosyl)acetamidine + L-glutamate + ADP + phosphate + H(+) [RHEA:17129]
Step 2 of 2: phosphoribosylformylglycinamidine cyclo-ligase (EC 6.3.3.1). Genes: HMPREF1218_1324 (U2MLV6)
  2-formamido-N(1)-(5-O-phospho-beta-D-ribosyl)acetamidine + ATP = 5-amino-1-(5-phospho-beta-D-ribosyl)imidazole + ADP + phosphate + H(+) [RHEA:23032]

Sub-pathway: 5-amino-1-(5-phospho-D-ribosyl)imidazole-4-carboxylate from 5-amino-1-(5-phospho-D-ribosyl)imidazole (N5-CAIR route)
Step 2 of 2: 5-(carboxyamino)imidazole ribonucleotide mutase (EC 5.4.99.18). Genes: purE (HMPREF1218_0603, U2KQ17)
  5-carboxyamino-1-(5-phospho-D-ribosyl)imidazole + H(+) = 5-amino-1-(5-phospho-D-ribosyl)imidazole-4-carboxylate [RHEA:13193]

Sub-pathway: 5-amino-1-(5-phospho-D-ribosyl)imidazole-4-carboxamide from 5-amino-1-(5-phospho-D-ribosyl)imidazole-4-carboxylate
Step 1 of 2: phosphoribosylaminoimidazolesuccinocarboxamide synthase (EC 6.3.2.6). Genes: purC (HMPREF1218_1321, U2L7E0)
  5-amino-1-(5-phospho-D-ribosyl)imidazole-4-carboxylate + L-aspartate + ATP = (2S)-2-[5-amino-1-(5-phospho-beta-D-ribosyl)imidazole-4-carboxamido]succinate + ADP + phosphate + 2 H(+) [RHEA:22628]
Step 2 of 2: adenylosuccinate lyase (EC 4.3.2.2). Genes: purB (HMPREF1218_2286, U2MGP3)
  N(6)-(1,2-dicarboxyethyl)-AMP = fumarate + AMP [RHEA:16853]
  (2S)-2-[5-amino-1-(5-phospho-beta-D-ribosyl)imidazole-4-carboxamido]succinate = 5-amino-1-(5-phospho-beta-D-ribosyl)imidazole-4-carboxamide + fumarate [RHEA:23920]
